Pathway: Caffeine metabolism - Brachyistius frenatus (kelp perch)
KEGG pathway bfre00232
Organism: Brachyistius frenatus (kelp perch) (Eukaryotes > Animals > Fishes > other Teleostei)
Derived from the reference map by orthology, which does not show that the pathway is active here.
Class: Metabolism > Biosynthesis of other secondary metabolites

Reactions:
  1-Methylxanthine => 1-Methyluric acid. 1-Methylxanthine + H2O + Oxygen <=> 1-Methyluric acid + Hydrogen peroxide (R07942, EC 1.17.3.2). Catalysed by xanthine dehydrogenase/oxidase: xdh (138634351).
  1,3,7-Trimethyluric acid => 3,6,8-Trimethylallantoin. 1,3,7-Trimethyluric acid + Oxygen + 2 H2O <=> 3,6,8-Trimethylallantoin + CO2 + Hydrogen peroxide (R07981, EC 1.7.3.3). Catalysed by urate oxidase: uox (138618759).
  1,7-Dimethylxanthine => 1,7-Dimethyluric acid. 1,7-Dimethylxanthine + Oxygen + H2O <=> 1,7-Dimethyluric acid + Hydrogen peroxide (R07977, EC 1.17.3.2). Catalysed by xanthine dehydrogenase/oxidase: xdh.
  Theobromine => 3,7-Dimethyluric acid. Theobromine + H2O + Oxygen <=> 3,7-Dimethyluric acid + Hydrogen peroxide (R07978, EC 1.17.3.2). Catalysed by xanthine dehydrogenase/oxidase: xdh.
  7-Methylxanthine => 7-Methyluric acid. 7-Methylxanthine + Oxygen + H2O <=> 7-Methyluric acid + Hydrogen peroxide (R07979, EC 1.17.3.2). Catalysed by xanthine dehydrogenase/oxidase: xdh.
